# Histidine metabolism - Allobrachymonas wangyanguii
KEGG pathway bwn00340
Organism: Allobrachymonas wangyanguii (Prokaryotes > Bacteria > Betaproteobacteria > Allobrachymonas)
Derived from the reference map by orthology, which does not show that the pathway is active here.
Only part of this genome's gene assignments is listed here.
Class: Metabolism > Amino acid metabolism

## Histidine biosynthesis, PRPP => histidine (module M00026, complete in this genome)
1) 5-Phospho-alpha-D-ribose 1-diphosphate <=> 1-(5-Phospho-D-ribosyl)-ATP. 1-(5-Phospho-D-ribosyl)-ATP + Diphosphate <=> ATP + 5-Phospho-alpha-D-ribose 1-diphosphate (R01071, EC 2.4.2.17). Catalysed by ATP phosphoribosyltransferase: hisG (ACI3EV_05765).
2) 1-(5-Phospho-D-ribosyl)-ATP => Phosphoribosyl-AMP. Reaction R04035.
3) Phosphoribosyl-AMP => 5-(5-Phospho-D-ribosylaminoformimino)-1-(5-phosphoribosyl)-imidazole-4-carboxamide. Phosphoribosyl-AMP + H2O <=> 5-(5-Phospho-D-ribosylaminoformimino)-1-(5-phosphoribosyl)-imidazole-4-carboxamide (R04037, EC 3.5.4.19). Catalysed by phosphoribosyl-AMP cyclohydrolase: hisI (ACI3EV_04740).
4) 5-(5-Phospho-D-ribosylaminoformimino)-1-(5-phosphoribosyl)-imidazole-4-carboxamide => N-(5'-Phospho-D-1'-ribulosylformimino)-5-amino-1-(5''-phospho-D-ribosyl)-4-imidazolecarboxamide. Reaction R04640.
5) N-(5'-Phospho-D-1'-ribulosylformimino)-5-amino-1-(5''-phospho-D-ribosyl)-4-imidazolecarboxamide => D-erythro-1-(Imidazol-4-yl)glycerol 3-phosphate. N-(5'-Phospho-D-1'-ribulosylformimino)-5-amino-1-(5''-phospho-D-ribosyl)-4-imidazolecarboxamide + L-Glutamine <=> D-erythro-1-(Imidazol-4-yl)glycerol 3-phosphate + 1-(5'-Phosphoribosyl)-5-amino-4-imidazolecarboxamide + L-Glutamate (R04558, EC 4.3.2.10). Catalysed by imidazole glycerol-phosphate synthase subunit HisF: hisF (ACI3EV_04735); imidazole glycerol-phosphate synthase subunit HisH: hisH (ACI3EV_05790).
6) D-erythro-1-(Imidazol-4-yl)glycerol 3-phosphate => 3-(Imidazol-4-yl)-2-oxopropyl phosphate. Reaction R03457.
7) 3-(Imidazol-4-yl)-2-oxopropyl phosphate <=> L-Histidinol phosphate. L-Histidinol phosphate + 2-Oxoglutarate <=> 3-(Imidazol-4-yl)-2-oxopropyl phosphate + L-Glutamate (R03243, EC 2.6.1.9). Catalysed by histidinol-phosphate aminotransferase: hisC (ACI3EV_05780).
8) L-Histidinol phosphate => L-Histidinol. Reaction R03013.
9) L-Histidinol => L-Histidinal. L-Histidinol + NAD+ <=> L-Histidinal + NADH + H+ (R03012, EC 1.1.1.23). Catalysed by histidinol dehydrogenase: hisD (ACI3EV_05770).
10) L-Histidinal => L-Histidine. L-Histidinal + H2O + NAD+ <=> L-Histidine + NADH + H+ (R01163, EC 1.1.1.23). Catalysed by histidinol dehydrogenase: hisD.

## Further reactions
  L-Glutamate + L-Cysteine => gamma-L-Glutamyl-L-cysteine. ATP + L-Glutamate + L-Cysteine <=> ADP + Orthophosphate + gamma-L-Glutamyl-L-cysteine (R00894, EC 6.3.2.2). Catalysed by glutamate---cysteine ligase: gshA (ACI3EV_10465), gshA (ACI3EV_10810).

## Modules complete in this genome
  Histidine biosynthesis, PRPP => histidine (M00026)
